L-threonine biosynthesis in Aeromonas cavernicola

Class: Amino-acid biosynthesis. Proteins placed by automatic annotation (unreviewed entries).

Sub-pathway: L-threonine from L-aspartate
Step 1 of 5: aspartate kinase (EC 2.7.2.4). Genes: CUC53_11650 (A0A2H9U3K8), CUC53_00035 (A0A2H9U9Q8)
  L-aspartate + ATP = 4-phospho-L-aspartate + ADP [RHEA:23776]
Step 1 of 5: aspartate kinase (EC 2.7.2.4); homoserine dehydrogenase (EC 1.1.1.3). Genes: CUC53_16835 (A0A2H9U0W6), CUC53_09115 (A0A2H9U4Y7)
  L-aspartate + ATP = 4-phospho-L-aspartate + ADP [RHEA:23776]
  L-homoserine + NAD(+) = L-aspartate 4-semialdehyde + NADH + H(+) [RHEA:15757]
  L-homoserine + NADP(+) = L-aspartate 4-semialdehyde + NADPH + H(+) [RHEA:15761]
Step 2 of 5: aspartate-semialdehyde dehydrogenase (EC 1.2.1.11). Genes: asd (CUC53_15650, A0A2H9U1G6), asd (CUC53_03155, A0A2H9U887)
  L-aspartate 4-semialdehyde + phosphate + NADP(+) = 4-phospho-L-aspartate + NADPH + H(+) [RHEA:24284]
Step 4 of 5: homoserine kinase (EC 2.7.1.39). Genes: thrB (CUC53_16830, A0A2H9U0W5)
  L-homoserine + ATP = O-phospho-L-homoserine + ADP + H(+) [RHEA:13985]
Step 5 of 5: threonine synthase (EC 4.2.3.1). Genes: CUC53_16825 (A0A2H9U0S5)
  O-phospho-L-homoserine + H2O = L-threonine + phosphate [RHEA:10840]
